Ethanolamine degradation in Arcicella aurantiaca

Class: Amine and polyamine degradation. Proteins placed by automatic annotation (unreviewed entries).

Member: ethanolamine ammonia-lyase (EC 4.3.1.7). Genes: eutC (LV89_00361, A0A316EGH6), eutB (LV89_00471, A0A316EGT2)
  ethanolamine = acetaldehyde + NH4(+) [RHEA:15313]
